Pyrimidine salvage in Candidatus Competibacteraceae bacterium

Genome GCA_016699715.1 (Gammaproteobacteria); 3 of 11 orthologous groups present.

- SsnA, Cytosine deaminase (COG0402; EC 3.5.4.1): IPM89_03490 (QQS54914.1, 442 aa)
- PyrR, Uracil phosphoribosyltransferase (COG2065; EC 2.4.2.9): IPM89_13525 (QQS55934.1, 166 aa)
- NrdA, Ribonucleotide reductase alpha subunit (COG0209; EC 1.17.4.1): IPM89_08695 (QQS53012.1, 719 aa)
Not found in this genome: Cdd (COG0295), Upp (COG0035), Udk (COG0572), DeoA (COG0213), NrdB (COG0208), Tdk (COG1435), Udp (COG2820), URH1 (COG1957)
